Organism: Mycolicibacterium peregrinum. Proteins placed by automatic annotation (unreviewed entries).

Other members. Genes: acpP (EJD98_23730, A0A1A0REM7), EJD98_28525 (A0A4Z0HLN6)

Pathway: fatty acid biosynthesis (lipid metabolism) in Mycolicibacterium peregrinum.
